MapMan bin: Photosynthesis > photophosphorylation > chlororespiration > NADH dehydrogenase-like (NDH) complex > membrane subcomplex M > component NdhE
Species: Hordeum vulgare
Database: MapMan bin assignment (PLAZA 5.0)
Identifier: 1.1.8.1.1.5
Parent bin: Photosynthesis > photophosphorylation > chlororespiration > NADH dehydrogenase-like (NDH) complex > membrane subcomplex M

Genes assigned to this bin (1):
- Horvu_MOREX_Un01G108400
